A KEGG organism pathway
Organism: Streptomyces endophytica (Prokaryotes > Bacteria > Actinomycetota > Streptomyces)
The steps and any description are KEGG's general ones. This genome's genes are matched to them by orthology.

Genes:
* OJ254_11205: DNA-directed RNA polymerase subunit beta' [K03046; EC 2.7.7.6]
* OJ254_11380: DNA-directed RNA polymerase subunit alpha [K03040; EC 2.7.7.6]
* rpoZ (OJ254_21105): DNA-directed RNA polymerase subunit omega [K03060; EC 2.7.7.6]

This pathway is RNA polymerase - Streptomyces endophytica.
KEGG pathway seng03020
Class: Genetic Information Processing > Transcription
